# RNA processing > RNA surveillance > exosome complex > associated co-factor activities > regulatory cofactor (RIPR)

Organism: Acer truncatum
Source: MapMan bin assignment (PLAZA 5.0)

Genes assigned to this bin (1):
- Atru.chr6.2861

Identifier: 16.4.1.2.8
Parent bin: RNA processing > RNA surveillance > exosome complex > associated co-factor activities
